Gut microbiome atlas model msp_1716: Galactose metabolism
Organism: unclassified Roseburia (metagenomic species pangenome msp_1716)
19 reactions.
The model file names no subsystems; reactions are grouped by the subsystem or pathway that their identifiers have in BiGG, VMH, KEGG or MetaCyc, so a group may be only a fragment of its pathway.

reaction | equation | compartment | EC | gene rule | PMID
UDPglucose 4-epimerase | UDP-glucose ⇌ UDP-galactose | cytosol | 5.1.3.2 | - | -
UDP-D-galactopyranose furanomutase | UDP-galactose ⇌ UDP-D-galacto-1,4-furanose | cytosol | 5.4.99.9 | - | -
UDPglucose:alpha-D-galactose-1-phosphate uridylyltransferase | UDP-glucose + D-Galactose 1-phosphate ⇌ UDP-galactose + Glucose-1-phosphate | cytosol | 2.7.7.12 | - | -
Galactosylglycerol galactohydrolase | H2O + Galactosylglycerol → Glycerol + Galactose | cytosol | 3.2.1.22 | - | -
ATP:D-galactose 1-phosphotransferase | ATP + Galactose → ADP + D-Galactose 1-phosphate | cytosol | 2.7.1.6 | - | -
1-alpha-D-Galactosyl-myo-inositol galactohydrolase | H2O + Galactinol → Galactose + L-Inositol | cytosol | 3.2.1.22 | - | -
Epimelibiose galactohydrolase | H2O + Epimelibiose → Galactose + D-Mannose | cytosol | 3.2.1.22 | - | -
Melibiitol galactohydrolase | H2O + Melibiitol → Galactose + Sorbitol | cytosol | 3.2.1.22 | - | -
ATP:D-tagatose-6-phosphate 1-phosphotransferase | ATP + D-Tagatose 6-phosphate → ADP + D-Tagatose 1,6-biphosphate | cytosol | 2.7.1.11, 2.7.1.144, 2.7.1.145, 2.7.1.56 | - | -
ITP:D-Tagatose 6-phosphate 1-phosphotransferase | ITP + D-Tagatose 6-phosphate ⇌ IDP + D-Tagatose 1,6-biphosphate | cytosol | 2.7.1.11 | - | -
CTP:D-Tagatose 6-phosphate 1-phosphotransferase | CTP + D-Tagatose 6-phosphate → CDP + D-Tagatose 1,6-biphosphate | cytosol | 2.7.1.11 | - | -
UTP:D-Tagatose 6-phosphate 1-phosphotransferase | UTP + D-Tagatose 6-phosphate → UDP + D-Tagatose 1,6-biphosphate | cytosol | 2.7.1.11 | - | -
a-galactosidase (stachyose) | H2O + Stachyose → Galactose + Melitose | cytosol | 3.2.1.22 | - | -
Raffinose galactohydrolase | H2O + Melitose → Sucrose + Galactose | cytosol | 3.2.1.22 | - | -
alpha-D-Glucoside glucohydrolase | H2O + Sucrose → D-Glucose + D-Fructose | cytosol | 3.2.1.20, 3.2.1.26, 3.2.1.48 | - | -
Raffinose fructohydrolase | H2O + Melitose → D-Fructose + Melibiose | cytosol | 3.2.1.26 | - | -
alpha-D-Glucoside glucohydrolase | H2O + Melibiose → D-Glucose + Galactose | cytosol | 3.2.1.20, 3.2.1.22 | - | -
Stachyose fructohydrolase | H2O + Stachyose → D-Fructose + Manninotriose | cytosol | 3.2.1.26 | - | -
rxn03838 | H2O + Manninotriose → Galactose + Melibiose | cytosol | 3.2.1.22 | - | -